Organism: Rhodotorula toruloides NP11. Proteins placed by automatic annotation (unreviewed entries).

Sub-pathway: 4-aminobenzoate from chorismate
Step 1 of 2: aminodeoxychorismate synthase (EC 2.6.1.85). Genes: RHTO_01811 (M7WTZ3)
  chorismate + L-glutamine = 4-amino-4-deoxychorismate + L-glutamate [RHEA:11672]

Sub-pathway: 7,8-dihydrofolate from 2-amino-4-hydroxy-6-hydroxymethyl-7,8-dihydropteridine diphosphate and 4-aminobenzoate
Step 1 of 2: dihydropteroate synthase (EC 2.5.1.15); 2-amino-4-hydroxy-6-hydroxymethyldihydropteridine diphosphokinase (EC 2.7.6.3). Genes: RHTO_00942 (M7XPQ0)
  (7,8-dihydropterin-6-yl)methyl diphosphate + 4-aminobenzoate = 7,8-dihydropteroate + diphosphate [RHEA:19949]
  6-hydroxymethyl-7,8-dihydropterin + ATP = (7,8-dihydropterin-6-yl)methyl diphosphate + AMP + H(+) [RHEA:11412]

Not placed at a step:
Other members. Genes: RHTO_02268 (M7WKJ2)

Pathway: tetrahydrofolate biosynthesis (cofactor biosynthesis) in Rhodotorula toruloides NP11.
